Organism: Phreatobacter stygius. Proteins placed by automatic annotation (unreviewed entries).

Sub-pathway: (R)-lactate from methylglyoxal
Step 2 of 2: hydroxyacylglutathione hydrolase (EC 3.1.2.6). Genes: gloB (E8M01_09945, A0A4D7AUI5)
  an S-(2-hydroxyacyl)glutathione + H2O = a 2-hydroxy carboxylate + glutathione + H(+) [RHEA:21864]

Pathway: methylglyoxal degradation (secondary metabolite metabolism) in Phreatobacter stygius.
